Ubiquinone and other terpenoid-quinone biosynthesis - Leadbetterella byssophila
KEGG pathway lby00130
Organism: Leadbetterella byssophila (Prokaryotes > Bacteria > Bacteroidota > Leadbetterella)
The steps and any description are KEGG's general ones. This genome's genes are matched to them by orthology.
Class: Metabolism > Metabolism of cofactors and vitamins

Ubiquinone (UQ), also called coenzyme Q, and plastoquinone (PQ) are electron carriers in oxidative phosphorylation and photosynthesis, respectively. The quinoid nucleus of ubiquinone is derived from the shikimate pathway; 4-hydroxybenzoate is directly formed from chorismate in bacteria, while it can be formed from either chorismate or tyrosine in yeast. The following biosynthesis of terpenoid moiety involves reactions of prenylation, decarboxylation, and three hydroxylations alternating with three methylations. The order of these reactions are somewhat different between bacteria and yeast. Phylloquinone (vitamin K1), menaquinone (vitamin K2), and tocopherol (vitamin E) are fat-soluble vitamins. Phylloquinone is a compound present in all photosynthetic plants serving as a cofactor for photosystem I-mediated electron transport. Menaquinone is an obligatory component of the electron-transfer pathway in bacteria.

Menaquinone biosynthesis, chorismate (+ polyprenyl-PP) => menaquinol (module M00116, partly present)
1. Chorismate <=> Isochorismate (R01717, EC 5.4.4.2). Catalysed by isochorismate synthase: Lbys_0747.
2. Isochorismate => 2-Succinyl-5-enolpyruvyl-6-hydroxy-3-cyclohexene-1-carboxylate. Isochorismate + 2-Oxoglutarate <=> 2-Succinyl-5-enolpyruvyl-6-hydroxy-3-cyclohexene-1-carboxylate + CO2 (R08165, EC 2.2.1.9). Catalysed by 2-succinyl-5-enolpyruvyl-6-hydroxy-3-cyclohexene-1-carboxylate synthase: Lbys_2454, Lbys_2879.
3. 2-Succinyl-5-enolpyruvyl-6-hydroxy-3-cyclohexene-1-carboxylate => (1R,6R)-6-Hydroxy-2-succinylcyclohexa-2,4-diene-1-carboxylate. Reaction R08166. No gene is listed for this step.
4. (1R,6R)-6-Hydroxy-2-succinylcyclohexa-2,4-diene-1-carboxylate => 2-Succinylbenzoate. 2-Succinylbenzoate + H2O <=> (1R,6R)-6-Hydroxy-2-succinylcyclohexa-2,4-diene-1-carboxylate (R04031, EC 4.2.1.113). Catalysed by o-succinylbenzoate synthase: Lbys_0734.
5. 2-Succinylbenzoate => 2-Succinylbenzoyl-CoA. ATP + 2-Succinylbenzoate + CoA <=> AMP + Diphosphate + 2-Succinylbenzoyl-CoA (R04030, EC 6.2.1.26). Catalysed by o-succinylbenzoate---CoA ligase: Lbys_1329.
6. 2-Succinylbenzoyl-CoA <=> 1,4-Dihydroxy-2-naphthoyl-CoA. 2-Succinylbenzoyl-CoA <=> 1,4-Dihydroxy-2-naphthoyl-CoA + H2O (R07263, EC 4.1.3.36). Catalysed by naphthoate synthase: Lbys_2851.
7. 1,4-Dihydroxy-2-naphthoyl-CoA => 1,4-Dihydroxy-2-naphthoate. 1,4-Dihydroxy-2-naphthoyl-CoA + H2O <=> 1,4-Dihydroxy-2-naphthoate + CoA (R07262, EC 3.1.2.28). Catalysed by 1,4-dihydroxy-2-naphthoyl-CoA hydrolase: Lbys_3104.
8. 1,4-Dihydroxy-2-naphthoate + all-trans-Polyprenyl diphosphate => Demethylmenaquinol. all-trans-Polyprenyl diphosphate + 1,4-Dihydroxy-2-naphthoate <=> Demethylmenaquinol + Diphosphate + CO2 (R10757, EC 2.5.1.74). Catalysed by 1,4-dihydroxy-2-naphthoate polyprenyltransferase: Lbys_1248.
9. Demethylmenaquinol => Menaquinol. Demethylmenaquinol + S-Adenosyl-L-methionine <=> Menaquinol + S-Adenosyl-L-homocysteine (R09736, EC 2.1.1.163). Catalysed by demethylmenaquinone methyltransferase / 2-methoxy-6-polyprenyl-1,4-benzoquinol methylase: Lbys_2723.

Further reactions
- 2-Methoxy-6-all-trans-polyprenyl-1,4-benzoquinol => 5-Methoxy-2-methyl-3-(all-trans-polyprenyl)benzene-1,4-diol. S-Adenosyl-L-methionine + 2-Methoxy-6-all-trans-polyprenyl-1,4-benzoquinol <=> S-Adenosyl-L-homocysteine + 5-Methoxy-2-methyl-3-(all-trans-polyprenyl)benzene-1,4-diol (R09737, EC 2.1.1.201). Catalysed by demethylmenaquinone methyltransferase / 2-methoxy-6-polyprenyl-1,4-benzoquinol methylase: Lbys_2723.
- Phylloquinone => Phylloquinol. Phylloquinone + NADH + H+ <=> Phylloquinol + NAD+ (R03816, EC 1.6.5.2). Catalysed by NAD(P)H dehydrogenase (quinone): Lbys_0708; NAD(P)H dehydrogenase (quinone): Lbys_0897, Lbys_3192.
- Menaquinone => Menaquinol. Menaquinone + H+ + NADH <=> Menaquinol + NAD+ (R02964, EC 1.6.5.2). Catalysed by NAD(P)H dehydrogenase (quinone): Lbys_0708; NAD(P)H dehydrogenase (quinone): Lbys_0897, Lbys_3192.
- 3-(4-Hydroxyphenyl)pyruvate => Homogentisate. 3-(4-Hydroxyphenyl)pyruvate + Oxygen <=> Homogentisate + CO2 (R02521, EC 1.13.11.27). Catalysed by 4-hydroxyphenylpyruvate dioxygenase: Lbys_3501.
- 2-Polyprenyl-6-methoxy-1,4-benzoquinone + S-Adenosyl-L-methionine <=> 2-Polyprenyl-3-methyl-6-methoxy-1,4-benzoquinone + S-Adenosyl-L-homocysteine (R08774). Catalysed by demethylmenaquinone methyltransferase / 2-methoxy-6-polyprenyl-1,4-benzoquinol methylase: Lbys_2723.
